Organism: Arabidopsis thaliana
Source: MapMan bin assignment (PLAZA 5.0)

Genes assigned to this bin (1):
- VTC4 (Inositol monophosphatase family protein)

MapMan bin: Redox homeostasis > ascorbate-based redox regulation > ascorbate metabolism > L-galactose biosynthesis pathway > L-galactose-1-phosphate phosphatase (VTC4)
Identifier: 10.5.6.1.6
Parent bin: Redox homeostasis > ascorbate-based redox regulation > ascorbate metabolism > L-galactose biosynthesis pathway
